L-proline degradation into L-glutamate in Legionella jordanis

Class: Amino-acid degradation. Proteins placed by automatic annotation (unreviewed entries).

Sub-pathway: L-glutamate from L-proline
Step 2 of 2: L-glutamate gamma-semialdehyde dehydrogenase (EC 1.2.1.88); proline dehydrogenase (EC 1.5.5.2). Genes: Ljor_1331 (A0A0W0VA67)
  L-glutamate 5-semialdehyde + NAD(+) + H2O = L-glutamate + NADH + 2 H(+) [RHEA:30235]
  L-proline + a quinone = (S)-1-pyrroline-5-carboxylate + a quinol + H(+) [RHEA:23784]
